# RNA processing > messenger ribonucleoparticle (mRNP) export > mRNP remodeling

Organism: Oryza sativa Kitaake
Source: MapMan bin assignment (PLAZA 5.0)

RNA processing > messenger ribonucleoparticle (mRNP) export > mRNP remodeling > ATP-dependent helicase (DBP5/LOS4) (1):
OsKitaake03g045600

RNA processing > messenger ribonucleoparticle (mRNP) export > mRNP remodeling > LOS4 helicase-regulatory factor (GLE1) (1):
- OsKitaake02g231500

RNA processing > messenger ribonucleoparticle (mRNP) export > mRNP remodeling > regulatory factor (LNO1) (1):
- OsKitaake07g277600

Identifier: 16.10.3
Parent bin: RNA processing > messenger ribonucleoparticle (mRNP) export
Child terms with annotated genes: RNA processing > messenger ribonucleoparticle (mRNP) export > mRNP remodeling > ATP-dependent helicase (DBP5/LOS4) (1); RNA processing > messenger ribonucleoparticle (mRNP) export > mRNP remodeling > LOS4 helicase-regulatory factor (GLE1) (1); RNA processing > messenger ribonucleoparticle (mRNP) export > mRNP remodeling > regulatory factor (LNO1) (1)
